UDP-N-acetyl-D-glucosamine biosynthesis I

Organism: Synechococcus sp. PCC 11901
Source: CyanoCyc_PCC11901 (gene list; steps from MetaCyc) (computationally predicted pathway/genome database)

Identifier: UDPNAGSYN-PWY
Synonyms: UDP-N-acetyl-D-glucosamine biosynthesis
Pathway class: UDP-N-acetyl-D-glucosamine Biosynthesis
Part of: O-antigen building blocks biosynthesis (E. coli); superpathway of mycolyl-arabinogalactan-peptidoglycan complex biosynthesis; superpathway of UDP-N-acetylglucosamine-derived O-antigen building blocks biosynthesis
Linked pathways: UDP-N-acetyl-α-D-glucosamine -> lipid IVA biosynthesis (E. coli)
Expected taxonomic range: Opisthokonta; Archaea; Bacteria

Reaction steps:
1. α-D-glucose 6-phosphate <=> β-D-fructofuranose 6-phosphate (EC 5.3.1.9; PGLUCISOM-RXN)
2. L-glutamine + β-D-fructofuranose 6-phosphate <=> L-glutamate + D-glucosamine 6-phosphate (EC 2.6.1.16; L-GLN-FRUCT-6-P-AMINOTRANS-RXN)
3. D-glucosamine 6-phosphate <=> α-D-glucosamine 1-phosphate (EC 5.4.2.10; 5.4.2.10-RXN)
4. acetyl-CoA + α-D-glucosamine 1-phosphate => N-acetyl-α-D-glucosamine 1-phosphate + coenzyme A + H+ (EC 2.3.1.157; 2.3.1.157-RXN)
5. UTP + N-acetyl-α-D-glucosamine 1-phosphate + H+ => UDP-N-acetyl-α-D-glucosamine + diphosphate (EC 2.7.7.23; NAG1P-URIDYLTRANS-RXN)

Genes (4): FEK30_RS02835, FEK30_RS09850, FEK30_RS06330, FEK30_RS09555
